Organism: Amycolatopsis pretoriensis. Proteins placed by automatic annotation (unreviewed entries).

Sub-pathway: dimethylallyl diphosphate from (2E)-4-hydroxy-3-methylbutenyl diphosphate
Step 1 of 1: 4-hydroxy-3-methylbut-2-enyl diphosphate reductase (EC 1.17.7.4). Genes: ispH (SAMN05421837_103629, A0A1H5QP31)
  isopentenyl diphosphate + 2 oxidized [2Fe-2S]-[ferredoxin] + H2O = (2E)-4-hydroxy-3-methylbut-2-enyl diphosphate + 2 reduced [2Fe-2S]-[ferredoxin] + 2 H(+) [RHEA:24488]
  dimethylallyl diphosphate + 2 oxidized [2Fe-2S]-[ferredoxin] + H2O = (2E)-4-hydroxy-3-methylbut-2-enyl diphosphate + 2 reduced [2Fe-2S]-[ferredoxin] + 2 H(+) [RHEA:24825]

Sub-pathway: dimethylallyl diphosphate from isopentenyl diphosphate
Step 1 of 1: isopentenyl-diphosphate Delta-isomerase (EC 5.3.3.2). Genes: idi (SAMN05421837_104384, A0A1H5QS68)
  isopentenyl diphosphate = dimethylallyl diphosphate [RHEA:23284]

Pathway: dimethylallyl diphosphate biosynthesis (isoprenoid biosynthesis) in Amycolatopsis pretoriensis.
